Oxidative phosphorylation in Thioclava pacifica DSM 10166

Class: Energy metabolism. Proteins placed by automatic annotation (unreviewed entries).

Member: cytochrome-c oxidase (EC 7.1.1.9). Genes: TP2_07715 (A0A074J8B8), TP2_00115 (A0A074JE76)
  4 Fe(II)-[cytochrome c] + O2 + 8 H(+)(in) = 4 Fe(III)-[cytochrome c] + 2 H2O + 4 H(+)(out) [RHEA:11436]
Other members. Genes: TP2_02455 (A0A074JFJ6), TP2_00130 (A0A074JHI8)
